A KEGG organism pathway
Organism: Lemur catta (Ring-tailed lemur) (Eukaryotes > Animals > Mammals > Primates)
Projected from a reference pathway through KEGG orthologs, so not all of it need apply to this organism.

## Interactions and regulation (reference wiring, genes placed by orthology)
- SP1 binds ZBTB17.
- CEBPA induces expression of PER2.
- LYL1 binds TCF3.
- SPI1 induces expression of CD14, ITGAM and FCGR1A.
- RXRA/RXRB/RXRG binds PPARG.
- SIN3A binds NCOR1.
- NFKBIZ binds NFKB1/RELA.

## Genes
- HPGD (123638679): 15-hydroxyprostaglandin dehydrogenase [NAD(+)] [K00069; EC 1.1.1.141]
- FUT8 (123647776): alpha-(1,6)-fucosyltransferase isoform X1 [K00717; EC 2.4.1.68]
- ELANE (123632351): neutrophil elastase [K01327; EC 3.4.21.37]
- PLAT (123626610): tissue-type plasminogen activator isoform X1 [K01343; EC 3.4.21.68]
- PLAU (123650284): urokinase-type plasminogen activator [K01348; EC 3.4.21.73]
- 123650592: LOW QUALITY PROTEIN: granzyme B-like [K01353; EC 3.4.21.79]
- 123641885: stromelysin-1 [K01394; EC 3.4.24.17]
- MMP9 (123622569): matrix metalloproteinase-9 [K01403; EC 3.4.24.35]
- WNT16 (123647095): protein Wnt-16 [K01558]
- BAX (123623846): apoptosis regulator BAX isoform X1 [K02159]
- BCL2A1 (123644801): bcl-2-related protein A1 [K02162]
- CDK9 (123646430): cyclin-dependent kinase 9 [K02211; EC 2.7.11.22, 2.7.11.23]
- NFKB1 (123627206): nuclear factor NF-kappa-B p105 subunit isoform X1 [K02580]
- NGFR (123620742): tumor necrosis factor receptor superfamily member 16 isoform X1 [K02583]
- PER2 (123643221): period circadian protein homolog 2 isoform X1 [K02633]
- CD40 (123622328): tumor necrosis factor receptor superfamily member 5 isoform X1 [K03160]
- TRAF1 (123646265): TNF receptor-associated factor 1 [K03172]
- NTRK1 (123634790): high affinity nerve growth factor receptor [K03176; EC 2.7.10.1]
- 123634791: high affinity nerve growth factor receptor-like [K03176; EC 2.7.10.1]
- ETV7 (123632876): transcription factor ETV7 isoform X1 [K03211]
- ETV6 (123640001): transcription factor ETV6 isoform X1 [K03211]
- POLK (123648554): DNA polymerase kappa isoform X1 [K03511; EC 2.7.7.7]
- PDGFA (123632534): platelet-derived growth factor subunit A isoform X1 [K04359]
- ELK4 (123627110): ETS domain-containing protein Elk-4 [K04376]
- MYC (123644625): myc proto-oncogene protein [K04377]
- IL1R2 (123637265): interleukin-1 receptor type 2 isoform X1 [K04387]
- TGFBR2 (123627989): TGF-beta receptor type-2 isoform X1 [K04388; EC 2.7.11.30]
- CD14 (123637863): monocyte differentiation antigen CD14 [K04391]
- GADD45B (123633177): growth arrest and DNA damage-inducible protein GADD45 beta isoform X1 [K04402]
- GADD45A (123635537): growth arrest and DNA damage-inducible protein GADD45 alpha [K04402]
- GADD45G (123645865): growth arrest and DNA damage-inducible protein GADD45 gamma [K04402]
- TP53 (123650900): cellular tumor antigen p53 [K04451]
- DDIT3 (123639606): DNA damage-inducible transcript 3 protein [K04452]
- MAX (123647856): protein max isoform X1 [K04453]
- MEF2C (123648451): myocyte-specific enhancer factor 2C isoform X1 [K04454]
- BCL2L1 (123622846): bcl-2-like protein 1 [K04570]
- NCOR1 (123650565): nuclear receptor co-repressor 1 [K04650]
- SMAD1 (123638461): mothers against decapentaplegic homolog 1 [K04676]
- SP1 (123639764): transcription factor Sp1 isoform X1 [K04684]
- ATM (123641731): serine-protein kinase ATM [K04728; EC 2.7.11.1]
- RELA (123641353): transcription factor p65 isoform X1 [K04735]
- IL2RB (123639296): interleukin-2 receptor subunit beta [K05069]
- IGF1R (123645036): insulin-like growth factor 1 receptor isoform X1 [K05087; EC 2.7.10.1]
- CSF1R (123638075): macrophage colony-stimulating factor 1 receptor [K05090; EC 2.7.10.1]
- FLT3 (123648920): receptor-type tyrosine-protein kinase FLT3 [K05092; EC 2.7.10.1]
- FLT1 (123648918): vascular endothelial growth factor receptor 1 isoform X1 [K05096; EC 2.7.10.1]
- MET (123646854): hepatocyte growth factor receptor isoform X1 [K05099; EC 2.7.10.1]
- GRIA3 (123628103): glutamate receptor 3 [K05199]
- 123626562: defensin, alpha [K05230]
- 123626563: defensin, alpha [K05230]
- IL6 (123646908): interleukin-6 [K05405]
- CD86 (123630490): T-lymphocyte activation antigen CD86 isoform X1 [K05413]
- CSF2 (123637744): granulocyte-macrophage colony-stimulating factor [K05427]
- IGF1 (123639374): insulin-like growth factor I isoform X1 [K05459]
- PTK2 (123644599): focal adhesion kinase 1 isoform X1 [K05725; EC 2.7.10.2]
- PTCRA (123631890): pre T-cell antigen receptor alpha [K06056]
- 123630240: histone deacetylase 1-like [K06067; EC 3.5.1.98]
- HDAC2 (123633182): histone deacetylase 2 [K06067; EC 3.5.1.98]
- 123634666: LOW QUALITY PROTEIN: histone deacetylase 1-like [K06067; EC 3.5.1.98]
- HDAC1 (123635833): histone deacetylase 1 [K06067; EC 3.5.1.98]
- ITGAM (123632686): integrin alpha-M isoform X1 [K06461]
- FCGR1A (123633892): high affinity immunoglobulin gamma Fc receptor I isoform X1 [K06498]
- PROM1 (123637317): prominin-1 isoform X1 [K06532]
- ITGB7 (123639774): integrin beta-7 isoform X1 [K06590]
- CDKN2C (123635667): cyclin-dependent kinase 4 inhibitor C [K06622]
- CDKN1B (123639989): cyclin-dependent kinase inhibitor 1B [K06624]
- CDKN1A (123632883): cyclin-dependent kinase inhibitor 1 [K06625]
- CCNA2 (123638601): cyclin-A2 [K06627]
- CCNA1 (123649215): cyclin-A1 isoform X1 [K06627]
- 123627975: E3 ubiquitin-protein ligase Mdm2-like [K06643; EC 2.3.2.27]
- MDM2 (123639534): E3 ubiquitin-protein ligase Mdm2 isoform X1 [K06643; EC 2.3.2.27]
- 123643379: LOW QUALITY PROTEIN: uncharacterized protein LOC123643379 [K06856]
- 123643441: immunoglobulin gamma-1 heavy chain-like [K06856]
- 123643449: immunoglobulin delta heavy chain-like [K06856]
- 123643456: immunoglobulin epsilon heavy chain-like [K06856]
- 123643464: uncharacterized protein LOC123643464 [K06856]
- FOXO1 (123649234): forkhead box protein O1 [K07201]
- HHEX (123649645): hematopoietically-expressed homeobox protein HHEX [K08024]
- RUNX1 (123630713): runt-related transcription factor 1 isoform X1 [K08367]
- RXRA (123645800): retinoic acid receptor RXR-alpha isoform X1 [K08524]
- RXRB (123631819): retinoic acid receptor RXR-beta isoform X1 [K08525]
- RXRG (123634579): retinoic acid receptor RXR-gamma [K08526]
- RARA (123620865): retinoic acid receptor alpha isoform X1 [K08527]
- PPARG (123638104): peroxisome proliferator-activated receptor gamma isoform X1 [K08530]
- NR4A3 (123646313): nuclear receptor subfamily 4 group A member 3 [K08559]
- CDK14 (123647302): cyclin-dependent kinase 14 [K08821; EC 2.7.11.22]
- BMP2K (123627193): BMP-2-inducible protein kinase [K08854; EC 2.7.11.1]
- MAF (123624986): transcription factor Maf [K09035]
- 123628046: LOW QUALITY PROTEIN: cyclic AMP-dependent transcription factor ATF-1-like [K09053]
- ATF1 (123640377): cyclic AMP-dependent transcription factor ATF-1 isoform X1 [K09053]
- CEBPA (123624269): CCAAT/enhancer-binding protein alpha [K09055]
- TCF3 (123632552): transcription factor E2-alpha isoform X1 [K09063]
- TFE3 (123628577): transcription factor E3 [K09105]
- 123628028: LOW QUALITY PROTEIN: N-myc proto-oncogene protein-like [K09109]
- MYCN (123636608): N-myc proto-oncogene protein [K09109]
- KMT2A (123641515): histone-lysine N-methyltransferase 2A isoform X1 [K09186; EC 2.1.1.354]
- WT1 (123642557): Wilms tumor protein isoform X1 [K09234]
- REL (123636942): proto-oncogene c-Rel [K09254]
- RUNX2 (123631944): runt-related transcription factor 2 isoform X1 [K09278]
- HMGA2 (123639550): high mobility group protein HMGI-C isoform X1 [K09283]
- PAX8 (123637163): paired box protein Pax-8 isoform X1 [K09293]
- ZEB1 (123639870): zinc finger E-box-binding homeobox 1 isoform X1 [K09299]
- TLX1 (123650110): T-cell leukemia homeobox protein 1 [K09340]
- PBX1 (123634923): pre-B-cell leukemia transcription factor 1 isoform X1 [K09355]
- PAX7 (123634742): paired box protein Pax-7 isoform X1 [K09381]
- PAX3 (123644060): paired box protein Pax-3 isoform X1 [K09381]
- PAX5 (123645938): paired box protein Pax-5 isoform X1 [K09383]
- ETV1 (123646881): ETS translocation variant 1 isoform X1 [K09431]
- ERG (123630741): transcriptional regulator ERG isoform X1 [K09435]
- FLI1 (123640994): Friend leukemia integration 1 transcription factor isoform X1 [K09436]
- FEV (123643993): protein FEV [K09437]
- SPI1 (123642675): transcription factor PU.1 isoform X1 [K09438]
- MITF (123623010): microphthalmia-associated transcription factor isoform X1 [K09455]
- TMPRSS2 (123630756): transmembrane protease serine 2 isoform X1 [K09633; EC 3.4.21.122]
- CXCL8 (123624520): interleukin-8 [K10030]
- CEBPB (123622718): CCAAT/enhancer-binding protein beta [K10048]
- CEBPE (123620392): CCAAT/enhancer-binding protein epsilon isoform X1 [K10051]
- RUNX1T1 (123645249): CBFA2/RNUX1 translocation partner 1 [K10053]
- PML (123624147): protein PML isoform X1 [K10054; EC 2.3.2.-]
- ZBTB16 (123641652): zinc finger and BTB domain-containing protein 16 [K10055]
- JUP (123620935): LOW QUALITY PROTEIN: junction plakoglobin [K10056]
- IGFBP3 (123647498): insulin-like growth factor-binding protein 3 [K10138]
- DDB2 (123642672): DNA damage-binding protein 2 isoform X1 [K10140]
- CCND2 (123640152): G1/S-specific cyclin-D2 [K10151]
- ZBTB17 (123635949): zinc finger and BTB domain-containing protein 17 isoform X1 [K10500]
- MPO (123620433): myeloperoxidase isoform X1 [K10789; EC 1.11.2.2]
- 123627531: histone H3.3A [K11253]
- 123630736: histone H3.3A-like [K11253]
- 123633900: histone H3 [K11253]
- 123634771: LOW QUALITY PROTEIN: uncharacterized protein LOC123634771 [K11253]
- 123638378: histone H3.1 [K11253]
- 123638379: histone H3.1 [K11253]
- 123638416: histone H3.1-like [K11253]
- 123638790: histone H3 [K11253]
- 123638796: histone H3.1-like [K11253]
- 123648135: histone H3.3 type 2-like [K11253]
- H3-4 (123649475): histone H3.1 [K11253]
- 123649896: histone H3.3A-like [K11253]
- 123650080: histone H3.3A-like [K11253]
- 123650806: histone H3.3A [K11253]
- NSD2 (123622658): histone-lysine N-methyltransferase NSD2 isoform X1 [K11424; EC 2.1.1.357]
- DOT1L (123633033): histone-lysine N-methyltransferase, H3 lysine-79 specific isoform X1 [K11427; EC 2.1.1.360]
- 123629096: lysine-specific demethylase 6A isoform X1 [K11447; EC 1.14.11.68]
- JMJD1C (123649942): jumonji domain-containing protein 1C [K11449; EC 1.14.11.-]
- BMI1 (123625943): polycomb group RING finger protein 4 [K11459]
- SIN3A (123624516): paired amphipathic helix protein Sin3a [K11644]
- DDX5 (123620535): probable ATP-dependent RNA helicase DDX5 [K12823; EC 5.6.2.7]
- FUS (123632692): RNA-binding protein FUS isoform X1 [K13098]
- PRCC (123634119): proline-rich protein PRCC [K13105]
- EWSR1 (123625806): RNA-binding protein EWS [K13209]
- 123644670: RNA-binding protein EWS [K13209]
- BAK1 (123632819): bcl-2 homologous antagonist/killer [K14021]
- NFKBIZ (123630582): NF-kappa-B inhibitor zeta isoform X1 [K14242]
- TAF15 (123620348): transcription initiation factor TFIID subunit 15 [K14651]
- MEN1 (123641407): menin [K14970]
- AFF1 (123627299): AF4/FMR2 family member 1 [K15184]
- MLLT1 (123636171): YEATS domain-containing protein 1/3 [K15187]
- MLLT3 (123646554): YEATS domain-containing protein 1/3 [K15187]
- CCNT1 (123640444): cyclin T [K15188]
- CCNT2 (123644024): cyclin T [K15188]
- SLC45A3 (123627112): solute carrier family 45 member 3 [K15379]
- ARNT2 (123644935): aryl hydrocarbon receptor nuclear translocator 2 isoform X1 [K15589]
- ETV4 (123621003): ETS translocation variant 4 isoform X1 [K15592]
- ETV5 (123630355): ETS translocation variant 5 [K15593]
- LYL1 (123637343): protein lyl-1 isoform X1 [K15604]
- KLF3 (123637363): Krueppel-like factor 3 isoform X1 [K15605]
- TLX3 (123638872): T-cell leukemia homeobox protein 3 [K15607]
- PBX3 (123645631): pre-B-cell leukemia transcription factor 3 isoform X1 [K15610]
- LMO2 (123642577): rhombotin-2 [K15612]
- MEIS1 (123636990): homeobox protein Meis1 isoform X1 [K15613]
- SIX1 (123648428): homeobox protein SIX1 [K15614]
- SIX4 (123648415): homeobox protein SIX4 [K15615]
- EYA1 (123644667): eyes absent homolog 1 [K15616; EC 3.1.3.48]
- LDB1 (123650094): LIM domain-binding protein 1 [K15617]
- BCL6 (123630378): B-cell lymphoma 6 protein isoform X1 [K15618]
- SPINT1 (123626113): kunitz-type protease inhibitor 1 [K15619]
- BAIAP3 (123631440): BAI1-associated protein 3 [K15621]
- MLF1 (123630213): myeloid leukemia factor 1 [K15622]
- SS18 (123621897): protein SSXT isoform X1 [K15623]
- SS18L1 (123622183): calcium-responsive transactivator isoform X1 [K15623]
- 123628255: protein SSX [K15624]
- NUPR1 (123632787): nuclear protein 1 [K15626]
- ASPSCR1 (123650717): tether containing UBX domain for GLUT4 [K15627]
- BIRC2 (123641896): baculoviral IAP repeat-containing protein 2 [K16060]
- BIRC3 (123641897): baculoviral IAP repeat-containing protein 3 [K16060]
- HOXA10 (123647480): homeobox protein Hox-A10 [K17443]
- ID2 (123636576): DNA-binding protein inhibitor ID-2 [K17693]
- DUSP6 (123639464): dual specificity protein phosphatase 6 isoform X1 [K21946; EC 3.1.3.16, 3.1.3.48]
- HOXA9 (123647481): homeobox protein Hox-A9 isoform X1 [K21950]
- HOXA11 (123647340): homeobox protein Hox-A11 [K21951]
- BCL11B (123644778): B-cell lymphoma/leukemia 11B isoform X1 [K22046]

This pathway is Transcriptional misregulation in cancer - Lemur catta (Ring-tailed lemur).
KEGG pathway lcat05202
Class: Human Diseases > Cancer: overview
